AGORA2 Enterococcus faecium ERR2221310: Nucleotide salvage pathway
Organism: Enterococcus faecium ERR2221310
4 reactions and 4 genes.

1. Adenine Phosphoribosyltransferase, EC 2.4.2.7, 2.4.2.8
   Adenine + 5-Phospho-alpha-D-ribose 1-diphosphate => AMP + Diphosphate  (cytosol)
   Genes: ERR2221310.contigs.RAST.CDS.496
   Rhea 16612; KEGG R00190; MetaNetX MNXR95482

2. Guanine Phosphoribosyltransferase, EC 2.4.2.22, 2.4.2.7, 2.4.2.8
   Guanine + 5-Phospho-alpha-D-ribose 1-diphosphate => GMP + Diphosphate  (cytosol)
   Genes: ERR2221310.contigs.RAST.CDS.714
   Rhea 25427; KEGG R01229; MetaNetX MNXR100409

3. Hypoxanthine Phosphoribosyltransferase (Hypoxanthine), EC 2.4.2.8
   Hypoxanthine + 5-Phospho-alpha-D-ribose 1-diphosphate => IMP + Diphosphate  (cytosol)
   Genes: ERR2221310.contigs.RAST.CDS.714
   Rhea 17976; KEGG R01132; MetaNetX MNXR100752

4. uracil phosphoribosyltransferase, EC 2.4.2.9
   5-Phospho-alpha-D-ribose 1-diphosphate + uracil => Diphosphate + UMP  (cytosol)
   Genes: ERR2221310.contigs.RAST.CDS.766 and (ERR2221310.contigs.RAST.CDS.1778 or ERR2221310.contigs.RAST.CDS.766)
   KEGG R00966; MetaNetX MNXR105142

Genes: ERR2221310.contigs.RAST.CDS.496, ERR2221310.contigs.RAST.CDS.714, ERR2221310.contigs.RAST.CDS.766, ERR2221310.contigs.RAST.CDS.1778